Organism: Rattus norvegicus (translated from human by orthology)
Modification: phosphorylation
Evidence: text mining, prediction, high-throughput screens or automatic expansion of pathway diagrams; not curated as such by hand; the effect may be indirect

Proteins and sites reported downstream:
1. Vasp: Ser154 [REACH; PMID 29890296]

Upstream protein: A0A0G2KAU4